DTTP biosynthesis in Tissierella creatinophila DSM 6911

Class: Pyrimidine metabolism. Proteins placed by automatic annotation (unreviewed entries).

Member: thymidylate synthase (FAD) (EC 2.1.1.148). Genes: thyX (TICRE_19820, A0A1U7M4C2)
  dUMP + (6R)-5,10-methylene-5,6,7,8-tetrahydrofolate + NADPH + H(+) = dTMP + (6S)-5,6,7,8-tetrahydrofolate + NADP(+) [RHEA:29043]
